Organism: Falseniella ignava CCUG 37419. Proteins placed by automatic annotation (unreviewed entries).

Other members. Genes: acpP (HMPREF9707_00483, K1LLV1)

Pathway: fatty acid biosynthesis (lipid metabolism) in Falseniella ignava CCUG 37419.
